Propanoate metabolism - Bradyrhizobium zaerense LLZ17
KEGG pathway bral00640
Organism: Bradyrhizobium zaerense LLZ17
The steps and any description are KEGG's general ones. This genome's genes are matched to them by orthology.
Only part of this genome's gene assignments is listed here.
Class: Metabolism > Carbohydrate metabolism

Reactions:
Enzyme N6-(dihydrolipoyl)lysine => Enzyme N6-(lipoyl)lysine. Enzyme N6-(dihydrolipoyl)lysine + NAD+ <=> Enzyme N6-(lipoyl)lysine + NADH + H+ (R07618, EC 1.8.1.4). Catalysed by dihydrolipoyl dehydrogenase: lpdA (AB8Z38_22340).
Propenoyl-CoA => Propanoyl-CoA. Propanoyl-CoA + NADP+ <=> Propenoyl-CoA + NADPH + H+ (R00919, EC 1.3.1.-). Catalysed by acrylyl-CoA reductase (NADPH): AB8Z38_14735.
Acetyl-CoA => Malonyl-CoA. ATP + Acetyl-CoA + HCO3- <=> ADP + Orthophosphate + Malonyl-CoA (R00742, EC 6.4.1.2). Catalysed by acetyl-CoA carboxylase, biotin carboxylase subunit: accC (AB8Z38_07900).
Succinate <=> Succinyl-CoA. ATP + Succinate + CoA <=> ADP + Orthophosphate + Succinyl-CoA (R00405, EC 6.2.1.5). Catalysed by succinyl-CoA synthetase alpha subunit: sucD (AB8Z38_22365); succinyl-CoA synthetase beta subunit: sucC (AB8Z38_22375).
